Peptidoglycan biosynthesis in Cytobacillus oceanisediminis

Class: Cell wall biogenesis. Proteins placed by automatic annotation (unreviewed entries).

Member: D-alanine--D-alanine ligase (EC 6.3.2.4). Genes: ddl (IQ19_03937, A0A562JIC1)
  2 D-alanine + ATP = D-alanyl-D-alanine + ADP + phosphate + H(+) [RHEA:11224]
Member: UDP-N-acetylmuramate dehydrogenase (EC 1.3.1.98). Genes: murB (IQ19_02202, A0A562JVT6)
  UDP-N-acetyl-alpha-D-muramate + NADP(+) = UDP-N-acetyl-3-O-(1-carboxyvinyl)-alpha-D-glucosamine + NADPH + H(+) [RHEA:12248]
Member: glutamate racemase (EC 5.1.1.3). Genes: murI (IQ19_03440, A0A562JP89)
  L-glutamate = D-glutamate [RHEA:12813]
Member: UDP-N-acetylmuramoyl-L-alanine--D-glutamate ligase (EC 6.3.2.9). Genes: murD (IQ19_02199, A0A562JWA2)
  UDP-N-acetyl-alpha-D-muramoyl-L-alanine + D-glutamate + ATP = UDP-N-acetyl-alpha-D-muramoyl-L-alanyl-D-glutamate + ADP + phosphate + H(+) [RHEA:16429]
Member: UDP-N-acetylglucosamine 1-carboxyvinyltransferase (EC 2.5.1.7). Genes: murA (IQ19_04073, A0A562JGC1), murA (IQ19_04132, A0A562JGQ7)
  phosphoenolpyruvate + UDP-N-acetyl-alpha-D-glucosamine = UDP-N-acetyl-3-O-(1-carboxyvinyl)-alpha-D-glucosamine + phosphate [RHEA:18681]
Member: UDP-N-acetylmuramate--L-alanine ligase (EC 6.3.2.8). Genes: murC (IQ19_03577, A0A562JMQ8)
  UDP-N-acetyl-alpha-D-muramate + L-alanine + ATP = UDP-N-acetyl-alpha-D-muramoyl-L-alanine + ADP + phosphate + H(+) [RHEA:23372]
Member: UDP-N-acetylmuramoyl-L-alanyl-D-glutamate--2,6-diaminopimelate ligase (EC 6.3.2.13). Genes: murE (IQ19_02196, A0A562JVN5)
  UDP-N-acetyl-alpha-D-muramoyl-L-alanyl-D-glutamate + meso-2,6-diaminopimelate + ATP = UDP-N-acetyl-alpha-D-muramoyl-L-alanyl-gamma-D-glutamyl-meso-2,6-diaminopimelate + ADP + phosphate + H(+) [RHEA:23676]
Member: UDP-N-acetylmuramoyl-tripeptide--D-alanyl-D-alanine ligase (EC 6.3.2.10). Genes: murF (IQ19_03936, A0A562JIE1)
  D-alanyl-D-alanine + UDP-N-acetyl-alpha-D-muramoyl-L-alanyl-gamma-D-glutamyl-meso-2,6-diaminopimelate + ATP = UDP-N-acetyl-alpha-D-muramoyl-L-alanyl-gamma-D-glutamyl-meso-2,6-diaminopimeloyl-D-alanyl-D-alanine + ADP + phosphate + H(+) [RHEA:28374]
Member: phospho-N-acetylmuramoyl-pentapeptide-transferase (EC 2.7.8.13). Genes: mraY (IQ19_02198, A0A2V2ZVT2)
  UDP-N-acetyl-alpha-D-muramoyl-L-alanyl-gamma-D-glutamyl-meso-2,6-diaminopimeloyl-D-alanyl-D-alanine + di-trans,octa-cis-undecaprenyl phosphate = di-trans,octa-cis-undecaprenyl diphospho-N-acetyl-alpha-D-muramoyl-L-alanyl-D-glutamyl-meso-2,6-diaminopimeloyl-D-alanyl-D-alanine + UMP [RHEA:28386]
Member: undecaprenyldiphospho-muramoylpentapeptide beta-N-acetylglucosaminyltransferase (EC 2.4.1.227). Genes: murG (IQ19_04762, A0A562JA19), murG (IQ19_02201, A0A562JWA5)
  di-trans,octa-cis-undecaprenyl diphospho-N-acetyl-alpha-D-muramoyl-L-alanyl-D-glutamyl-meso-2,6-diaminopimeloyl-D-alanyl-D-alanine + UDP-N-acetyl-alpha-D-glucosamine = di-trans,octa-cis-undecaprenyl diphospho-[N-acetyl-alpha-D-glucosaminyl-(1->4)]-N-acetyl-alpha-D-muramoyl-L-alanyl-D-glutamyl-meso-2,6-diaminopimeloyl-D-alanyl-D-alanine + UDP + H(+) [RHEA:31227]
Other members. Genes: IQ19_05616 (A0A562J454), IQ19_04679 (A0A562JBG2), IQ19_04471 (A0A562JD15), IQ19_04334 (A0A562JDS2), IQ19_02976 (A0A562JQU4), murE (IQ19_03092, A0A562JRA0), IQ19_02194 (A0A562JVP6), IQ19_02195 (A0A562JVP8), IQ19_01404 (A0A562K0N4), IQ19_01486 (A0A562K0V6), IQ19_01469 (A0A562K1F6), IQ19_00935 (A0A562K2N0)
